Clusters of the STRING functional association network
Organism: Triticum urartu

Oxidoreductase FAD/NAD(P)-binding, and Nitrite reductase activity: TRIUR3_33107, TRIUR3_06445, TRIUR3_05390, TRIUR3_13249, TRIUR3_09548, TRIUR3_14573, TRIUR3_07683, TRIUR3_08241, TRIUR3_01608, TRIUR3_23501, T1MQ83_TRIUA
Nitrate reductase (NADH) activity, and Nitrite reductase activity: TRIUR3_33107, TRIUR3_06445, TRIUR3_13249, TRIUR3_08241, TRIUR3_23501
Mixed, incl. Flavodoxin, and Nitrite and sulphite reductase 4Fe-4S domain: TRIUR3_02991, TRIUR3_21071, T1MJI2_TRIUA, T1N1N1_TRIUA, T1NET4_TRIUA, T1NF79_TRIUA
Sulfate assimilation: TRIUR3_30823, TRIUR3_02493, TRIUR3_13817, TRIUR3_03504, TRIUR3_17832, TRIUR3_15973, TRIUR3_05247, TRIUR3_20673, TRIUR3_25633, T1MLE0_TRIUA
Adenylylsulfate kinase activity: TRIUR3_30823, TRIUR3_02493, TRIUR3_13817, TRIUR3_15973, TRIUR3_05247
Mixed, incl. Methylglyoxal metabolic process, and Sulfide oxidation to sulfate: TRIUR3_26206, TRIUR3_28486, TRIUR3_13837, TRIUR3_27015, TRIUR3_35457, TRIUR3_08074, TRIUR3_33335, TRIUR3_20205, TRIUR3_20039, TRIUR3_09101, TRIUR3_02217, TRIUR3_12961, TRIUR3_15789, TRIUR3_30487, TRIUR3_34606, TRIUR3_25699, TRIUR3_11365, TRIUR3_28013, TRIUR3_11770, TRIUR3_22623, TRIUR3_21703, TRIUR3_15788, TRIUR3_20218, TRIUR3_24221, TRIUR3_19547, TRIUR3_00248, TRIUR3_03392, TRIUR3_16798, TRIUR3_34511, TRIUR3_21702, TRIUR3_32084, TRIUR3_16591, TRIUR3_09843, TRIUR3_18768, TRIUR3_25435, TRIUR3_09959, TRIUR3_24389, TRIUR3_20130, TRIUR3_31009, TRIUR3_09958, TRIUR3_33355, TRIUR3_10076, TRIUR3_28595, T1LLL6_TRIUA, T1LXE6_TRIUA, T1MHV2_TRIUA, T1N6F6_TRIUA, T1NCD4_TRIUA, T1NHI2_TRIUA, T1NWZ6_TRIUA
Mixed, incl. Methylglyoxal metabolic process, and Sulfide oxidation to sulfate: TRIUR3_26206, TRIUR3_28486, TRIUR3_27015, TRIUR3_35457, TRIUR3_08074, TRIUR3_33335, TRIUR3_20039, TRIUR3_09101, TRIUR3_02217, TRIUR3_12961, TRIUR3_15789, TRIUR3_30487, TRIUR3_34606, TRIUR3_25699, TRIUR3_11365, TRIUR3_28013, TRIUR3_11770, TRIUR3_22623, TRIUR3_21703, TRIUR3_15788, TRIUR3_20218, TRIUR3_19547, TRIUR3_00248, TRIUR3_16798, TRIUR3_21702, TRIUR3_32084, TRIUR3_16591, TRIUR3_09843, TRIUR3_25435, TRIUR3_09959, TRIUR3_24389, TRIUR3_20130, TRIUR3_31009, TRIUR3_09958, TRIUR3_10076, TRIUR3_28595, T1N6F6_TRIUA, T1NCD4_TRIUA, T1NHI2_TRIUA
Mixed, incl. Methylglyoxal catabolic process to lactate, and Cytokinin dehydrogenase, C-terminal domain superfamily: TRIUR3_26206, TRIUR3_28486, TRIUR3_27015, TRIUR3_35457, TRIUR3_20039, TRIUR3_09101, TRIUR3_30487, TRIUR3_34606, TRIUR3_25699, TRIUR3_11365, TRIUR3_28013, TRIUR3_11770, TRIUR3_21703, TRIUR3_19547, TRIUR3_16798, TRIUR3_32084, TRIUR3_16591, TRIUR3_25435, TRIUR3_24389, TRIUR3_20130, TRIUR3_31009, TRIUR3_09958, TRIUR3_10076, T1NHI2_TRIUA
Mixed, incl. Methylglyoxal catabolic process to lactate, and Sulfide oxidation to sulfate: TRIUR3_26206, TRIUR3_28486, TRIUR3_27015, TRIUR3_20039, TRIUR3_09101, TRIUR3_30487, TRIUR3_25699, TRIUR3_28013, TRIUR3_11770, TRIUR3_19547, TRIUR3_16798, TRIUR3_16591, TRIUR3_25435, TRIUR3_20130, TRIUR3_31009, TRIUR3_09958, TRIUR3_10076, T1NHI2_TRIUA
Mixed, incl. Methylglyoxal catabolic process to lactate, and Deglycase PfpI: TRIUR3_26206, TRIUR3_28486, TRIUR3_20039, TRIUR3_09101, TRIUR3_16798, TRIUR3_16591, TRIUR3_25435, TRIUR3_20130, TRIUR3_31009, TRIUR3_09958, TRIUR3_10076
Deglycase PfpI, and Glyoxalase/Bleomycin resistance protein/Dioxygenase superfamily: TRIUR3_26206, TRIUR3_28486, TRIUR3_20039, TRIUR3_16591, TRIUR3_25435
Superoxide dismutase activity, and DJ-1/PfpI: TRIUR3_08074, TRIUR3_02217, TRIUR3_15789, TRIUR3_22623, TRIUR3_15788, TRIUR3_20218, TRIUR3_00248, TRIUR3_21702, TRIUR3_09843, TRIUR3_28595, T1N6F6_TRIUA, T1NCD4_TRIUA
Superoxide dismutase activity: TRIUR3_22623, TRIUR3_20218, TRIUR3_00248, TRIUR3_09843, TRIUR3_28595
Mixed, incl. Mitochondrial glycoprotein, and Endoribonuclease YbeY, conserved site: TRIUR3_13837, TRIUR3_20205, TRIUR3_24221, TRIUR3_03392, TRIUR3_34511, TRIUR3_18768, TRIUR3_33355, T1LLL6_TRIUA, T1LXE6_TRIUA, T1NWZ6_TRIUA
Mixed, incl. Endoribonuclease YbeY, conserved site, and rRNA (cytosine) methyltransferase activity: TRIUR3_20205, TRIUR3_24221, TRIUR3_03392, TRIUR3_34511, TRIUR3_18768
Molybdenum cofactor biosynthesis, and Protein ufmylation: TRIUR3_17286, TRIUR3_06677, TRIUR3_22013, TRIUR3_27315, TRIUR3_16099, TRIUR3_19322, TRIUR3_17287, TRIUR3_09957, TRIUR3_05739, TRIUR3_08921, TRIUR3_25482, TRIUR3_21630, TRIUR3_32864, TRIUR3_07392, T1LIK6_TRIUA, T1LV79_TRIUA, T1LXU4_TRIUA, T1MPY2_TRIUA, T1N6Q9_TRIUA
Molybdenum cofactor biosynthesis, and Sulfur relay system: TRIUR3_06677, TRIUR3_22013, TRIUR3_27315, TRIUR3_16099, TRIUR3_09957, TRIUR3_08921, TRIUR3_25482, TRIUR3_21630, TRIUR3_07392, T1LIK6_TRIUA, T1LV79_TRIUA, T1LXU4_TRIUA, T1MPY2_TRIUA, T1N6Q9_TRIUA
Prosthetic group metabolic process: TRIUR3_27315, TRIUR3_16099, TRIUR3_07392, T1LIK6_TRIUA, T1LXU4_TRIUA
Molybdenum cofactor biosynthesis, and Rhodanese-like domain-containing protein STR17/STR18/HARC1-like: TRIUR3_22013, TRIUR3_09957, T1LV79_TRIUA, T1MPY2_TRIUA, T1N6Q9_TRIUA
Protein ufmylation: TRIUR3_17286, TRIUR3_19322, TRIUR3_17287, TRIUR3_05739, TRIUR3_32864
Fatty acid beta-oxidation, and Valine, leucine and isoleucine degradation: TRIUR3_30166, TRIUR3_01943, TRIUR3_02387, TRIUR3_04429, TRIUR3_21564, TRIUR3_21618, TRIUR3_02994, TRIUR3_17302, TRIUR3_03275, TRIUR3_07423, TRIUR3_04185, TRIUR3_23820, TRIUR3_06444, TRIUR3_17685, TRIUR3_11516, TRIUR3_29749, TRIUR3_14180, TRIUR3_14849, TRIUR3_27549, TRIUR3_17526, TRIUR3_29285, TRIUR3_10092, TRIUR3_15741, TRIUR3_06749, TRIUR3_14040, TRIUR3_33394, TRIUR3_16068, TRIUR3_00862, TRIUR3_30694, TRIUR3_28769, TRIUR3_15658, TRIUR3_26938, TRIUR3_06748, TRIUR3_17525, TRIUR3_06747, TRIUR3_33924, TRIUR3_06976, TRIUR3_02919, TRIUR3_31293, TRIUR3_22434, TRIUR3_26842, TRIUR3_01665, TRIUR3_04263, TRIUR3_09773, TRIUR3_22137, TRIUR3_10504, TRIUR3_12819, TRIUR3_22683, TRIUR3_04582, TRIUR3_16353, TRIUR3_15771, T1LCK6_TRIUA, T1LUG0_TRIUA, T1MH40_TRIUA, T1N056_TRIUA, T1N1H5_TRIUA, T1NQC5_TRIUA, T1NVT1_TRIUA, T1NWF9_TRIUA
Mixed, incl. Fatty acid beta-oxidation, and Beta oxidation of butanoyl-CoA to acetyl-CoA: TRIUR3_30166, TRIUR3_02387, TRIUR3_04429, TRIUR3_21564, TRIUR3_21618, TRIUR3_02994, TRIUR3_17302, TRIUR3_03275, TRIUR3_07423, TRIUR3_23820, TRIUR3_06444, TRIUR3_17685, TRIUR3_11516, TRIUR3_29749, TRIUR3_27549, TRIUR3_29285, TRIUR3_10092, TRIUR3_15741, TRIUR3_06749, TRIUR3_14040, TRIUR3_33394, TRIUR3_16068, TRIUR3_30694, TRIUR3_28769, TRIUR3_15658, TRIUR3_26938, TRIUR3_06748, TRIUR3_17525, TRIUR3_06747, TRIUR3_33924, TRIUR3_06976, TRIUR3_31293, TRIUR3_22434, TRIUR3_01665, TRIUR3_09773, TRIUR3_22137, TRIUR3_12819, TRIUR3_22683, TRIUR3_16353, TRIUR3_15771, T1LCK6_TRIUA, T1LUG0_TRIUA, T1MH40_TRIUA, T1N1H5_TRIUA, T1NQC5_TRIUA, T1NVT1_TRIUA
Fatty acid beta-oxidation, and Beta oxidation of butanoyl-CoA to acetyl-CoA: TRIUR3_30166, TRIUR3_02387, TRIUR3_04429, TRIUR3_21564, TRIUR3_21618, TRIUR3_02994, TRIUR3_17302, TRIUR3_23820, TRIUR3_06444, TRIUR3_17685, TRIUR3_11516, TRIUR3_29749, TRIUR3_27549, TRIUR3_10092, TRIUR3_15741, TRIUR3_06749, TRIUR3_14040, TRIUR3_33394, TRIUR3_30694, TRIUR3_28769, TRIUR3_15658, TRIUR3_26938, TRIUR3_06748, TRIUR3_17525, TRIUR3_06747, TRIUR3_33924, TRIUR3_06976, TRIUR3_22434, TRIUR3_01665, TRIUR3_09773, TRIUR3_22137, TRIUR3_12819, TRIUR3_22683, TRIUR3_16353, TRIUR3_15771, T1LUG0_TRIUA, T1MH40_TRIUA, T1N1H5_TRIUA, T1NQC5_TRIUA, T1NVT1_TRIUA
Fatty acid beta-oxidation, and Leucine catabolic process: TRIUR3_30166, TRIUR3_02387, TRIUR3_04429, TRIUR3_21618, TRIUR3_02994, TRIUR3_17302, TRIUR3_23820, TRIUR3_06444, TRIUR3_17685, TRIUR3_11516, TRIUR3_29749, TRIUR3_27549, TRIUR3_10092, TRIUR3_15741, TRIUR3_06749, TRIUR3_14040, TRIUR3_33394, TRIUR3_30694, TRIUR3_28769, TRIUR3_15658, TRIUR3_06748, TRIUR3_17525, TRIUR3_33924, TRIUR3_01665, TRIUR3_09773, TRIUR3_22137, TRIUR3_12819, TRIUR3_22683, TRIUR3_15771, T1LUG0_TRIUA, T1MH40_TRIUA, T1NQC5_TRIUA, T1NVT1_TRIUA
Mixed, incl. Acyl-CoA dehydrogenase-like, C-terminal, and enoyl-CoA hydratase activity: TRIUR3_30166, TRIUR3_02387, TRIUR3_04429, TRIUR3_21618, TRIUR3_02994, TRIUR3_17302, TRIUR3_06444, TRIUR3_17685, TRIUR3_29749, TRIUR3_06749, TRIUR3_14040, TRIUR3_28769, TRIUR3_15658, TRIUR3_06748, TRIUR3_33924, TRIUR3_01665, TRIUR3_09773, TRIUR3_12819, TRIUR3_15771, T1MH40_TRIUA, T1NVT1_TRIUA
Acyl-CoA dehydrogenase-like, C-terminal, and enoyl-CoA hydratase activity: TRIUR3_30166, TRIUR3_02387, TRIUR3_04429, TRIUR3_21618, TRIUR3_02994, TRIUR3_17302, TRIUR3_06444, TRIUR3_29749, TRIUR3_06749, TRIUR3_14040, TRIUR3_28769, TRIUR3_06748, TRIUR3_33924, TRIUR3_09773, TRIUR3_15771, T1NVT1_TRIUA
Acyl-CoA dehydrogenase-like, C-terminal, and 3-hydroxybutyryl-CoA epimerase activity: TRIUR3_30166, TRIUR3_02387, TRIUR3_17302, TRIUR3_29749, TRIUR3_06749, TRIUR3_28769, TRIUR3_06748, TRIUR3_33924, TRIUR3_09773, TRIUR3_15771, T1NVT1_TRIUA
Acyl-CoA oxidase/dehydrogenase, middle domain superfamily, and 3-hydroxybutyryl-CoA epimerase activity: TRIUR3_30166, TRIUR3_02387, TRIUR3_17302, TRIUR3_28769, TRIUR3_09773, T1NVT1_TRIUA
Mixed, incl. 3-hydroxybutyryl-CoA epimerase activity, and Acyl-CoA dehydrogenase, middle domain: TRIUR3_11516, TRIUR3_27549, TRIUR3_10092, TRIUR3_33394, TRIUR3_30694, TRIUR3_17525, T1LUG0_TRIUA, T1NQC5_TRIUA
Enoyl-CoA hydratase/isomerase, conserved site, and Thiolase, N-terminal domain: TRIUR3_26938, TRIUR3_06747, TRIUR3_06976, TRIUR3_22434, T1N1H5_TRIUA
Hydroxymethylglutaryl-CoA synthase, eukaryotic, and Thiolase, acyl-enzyme intermediate active site: TRIUR3_01943, TRIUR3_04185, TRIUR3_14180, TRIUR3_26842, TRIUR3_10504
Acetate metabolic process, and malonyl-CoA metabolic process: Acc-1, TRIUR3_25540, TRIUR3_03064, TRIUR3_18602, TRIUR3_28663, TRIUR3_22276, TRIUR3_31557, TRIUR3_27598, TRIUR3_13929, T1MIJ9_TRIUA
Acetate metabolic process: TRIUR3_25540, TRIUR3_03064, TRIUR3_28663, TRIUR3_27598, T1MIJ9_TRIUA
Valine catabolic process: TRIUR3_14584, TRIUR3_32501, TRIUR3_16652, TRIUR3_19460, TRIUR3_21426
Mixed, incl. Catalase superfamily, and Citrate synthase: TRIUR3_08039, TRIUR3_08247, TRIUR3_24242, T1LTE9_TRIUA, T1NGF6_TRIUA
Glyoxalase/Bleomycin resistance protein/Dihydroxybiphenyl dioxygenase, and Apocytochrome F, C-terminal: TRIUR3_21478, TRIUR3_03010, TRIUR3_12275, TRIUR3_29008, T1LZG0_TRIUA
Mixed, incl. Formation of the cornified envelope, and 4-coumarate-CoA ligase activity: TRIUR3_29434, TRIUR3_21722, TRIUR3_30979, T1L786_TRIUA, T1MNV9_TRIUA
Mixed, incl. Fatty acid synthase activity, and Vitamin B5 (pantothenate) metabolism: TRIUR3_34181, TRIUR3_09581, TRIUR3_09352, TRIUR3_19792, TRIUR3_24581, TRIUR3_24275, TRIUR3_32277, TRIUR3_04651, TRIUR3_13405, TRIUR3_05209, TRIUR3_04901, TRIUR3_15066, TRIUR3_13404, TRIUR3_31281, TRIUR3_18463, TRIUR3_19184, TRIUR3_24031, TRIUR3_25058, TRIUR3_30602, TRIUR3_01763, TRIUR3_13648, TRIUR3_08392, TRIUR3_28623, TRIUR3_00876, TRIUR3_17781, TRIUR3_31619, TRIUR3_11185, TRIUR3_24543, TRIUR3_13200, TRIUR3_17492, TRIUR3_19509, T1M643_TRIUA, T1M6X2_TRIUA, T1MBR9_TRIUA, T1MXB5_TRIUA, T1NF08_TRIUA, T1NJM0_TRIUA, T1NMH9_TRIUA, T1NS99_TRIUA
Mixed, incl. Fatty acid synthase activity, and Phosphopantetheine binding: TRIUR3_09581, TRIUR3_09352, TRIUR3_24581, TRIUR3_24275, TRIUR3_32277, TRIUR3_04651, TRIUR3_13405, TRIUR3_05209, TRIUR3_04901, TRIUR3_15066, TRIUR3_13404, TRIUR3_31281, TRIUR3_18463, TRIUR3_24031, TRIUR3_25058, TRIUR3_30602, TRIUR3_13648, TRIUR3_08392, TRIUR3_28623, TRIUR3_00876, TRIUR3_17781, TRIUR3_31619, TRIUR3_11185, TRIUR3_24543, TRIUR3_17492, T1MBR9_TRIUA, T1MXB5_TRIUA, T1NF08_TRIUA, T1NJM0_TRIUA, T1NMH9_TRIUA, T1NS99_TRIUA
3-oxoacyl-[acyl-carrier-protein] synthase activity, and Biotin metabolism: TRIUR3_09581, TRIUR3_09352, TRIUR3_24581, TRIUR3_32277, TRIUR3_04651, TRIUR3_13405, TRIUR3_05209, TRIUR3_15066, TRIUR3_13404, TRIUR3_31281, TRIUR3_18463, TRIUR3_30602, TRIUR3_13648, TRIUR3_28623, TRIUR3_17781, TRIUR3_31619, TRIUR3_11185, T1MBR9_TRIUA, T1MXB5_TRIUA, T1NF08_TRIUA, T1NJM0_TRIUA, T1NMH9_TRIUA, T1NS99_TRIUA
